Organism: Nitrosospira lacus. Proteins placed by automatic annotation (unreviewed entries).

Member: apolipoprotein N-acyltransferase (EC 2.3.1.269). Genes: lnt (EBAPG3_004895, A0A1W6SMX6)
  N-terminal S-1,2-diacyl-sn-glyceryl-L-cysteinyl-[lipoprotein] + a glycerophospholipid = N-acyl-S-1,2-diacyl-sn-glyceryl-L-cysteinyl-[lipoprotein] + a 2-acyl-sn-glycero-3-phospholipid + H(+) [RHEA:48228]

Pathway: lipoprotein biosynthesis (N-acyl transfer) (protein modification) in Nitrosospira lacus.
